MapMan bin: Protein biosynthesis > ribosome biogenesis > small ribosomal subunit (SSU) > SSU processome > pre-40S ribosomal subunit nuclear assembly > assembly factor (Rrp9/YAO1)
Species: Physcomitrium patens
Database: MapMan bin assignment (PLAZA 5.0)
Identifier: 17.1.3.2.1.8
Parent bin: Protein biosynthesis > ribosome biogenesis > small ribosomal subunit (SSU) > SSU processome > pre-40S ribosomal subunit nuclear assembly

Genes assigned to this bin (2):
- LOC112290580 (U3 snoRNP-associated protein-like EMB2271)
- LOC112292780 (U3 snoRNP-associated protein-like EMB2271)
